Pyruvate metabolism in Bordetella bronchiseptica 253
Subsystem of EMBL GEMs Bordetella bronchiseptica 253, a genome-scale metabolic model of Bordetella bronchiseptica 253. It holds 11 reactions and 15 genes.
The model file names no subsystems; reactions are grouped by the subsystem or pathway that their identifiers have in BiGG, VMH, KEGG or MetaCyc, so a group may be only a fragment of its pathway.

1. Acetate kinase (ACKr), EC 2.7.2.15
   Acetate + ATP <-> Acetyl phosphate + ADP  (cytosol)
   Genes: YP_006968137.1 or YP_006969958.1

2. Phosphotransacetylase (PTAr), EC 2.3.1.8
   Acetyl-CoA + Phosphate <-> Acetyl phosphate + Coenzyme A  (cytosol)
   Genes: YP_006968136.1

3. Acetyl-CoA synthetase (ACS), EC 6.2.1.1
   Acetate + ATP + Coenzyme A -> Acetyl-CoA + AMP + Diphosphate  (cytosol)
   Genes: YP_006968362.1 or YP_006968876.1 or YP_006970720.1 or (YP_006968362.1 and YP_006970751.1)

4. Succinyl-CoA:acetate CoA transferase (SUCOAACTr), EC 2.8.3.18
   Acetate + Succinyl-CoA <-> Acetyl-CoA + Succinate  (cytosol)
   Genes: YP_006967722.1

5. Aldose reductase (acetol) (ALR3)
   Acetol + H+ + Nicotinamide adenine dinucleotide phosphate - reduced -> (S)-Propane-1,2-diol + Nicotinamide adenine dinucleotide phosphate  (cytosol)

6. D-Lactaldehyde NAD+ oxidoreductase (glutathione-formylating) (LALDO)
   Reduced glutathione + D-Lactaldehyde + Nicotinamide adenine dinucleotide <-> H+ + (R)-S-Lactoylglutathione + Nicotinamide adenine dinucleotide - reduced  (cytosol)
   Genes: YP_006969631.1

7. D-lactate dehydrogenase (LDH_D), EC 1.1.1.28
   D-Lactate + Nicotinamide adenine dinucleotide <-> H+ + Nicotinamide adenine dinucleotide - reduced + Pyruvate  (cytosol)
   Genes: YP_006969673.1

8. Pyruvate flavodoxin oxidoreductase (PFOR), EC 1.2.7.-, 1.2.7.1
   Coenzyme A + H+ + Pyruvate + Flavodoxin (oxidized) - obsolete -> Acetyl-CoA + CO2 + Flavodoxin (reduced) - obsolete  (cytosol)
   Genes: YP_006966536.1 and YP_006968909.1

9. Oxaloacetate decarboxylase (OAADC), EC 4.1.1.3
   H+ + Oxaloacetate -> CO2 + Pyruvate  (cytosol)
   Genes: YP_006967953.1

10. Alcohol dehydrogenase  reverse rxn  acetaldehyde   ethanol (ALCD2ir), EC 1.1.1.71
   Acetaldehyde + H+ + Nicotinamide adenine dinucleotide - reduced -> Ethanol + Nicotinamide adenine dinucleotide  (cytosol)
   Genes: YP_006968043.1 or YP_006969666.1

11. Alcohol dehydrogenase (ethanol) (ALCD2x), EC 1.1.1.71
   Ethanol + Nicotinamide adenine dinucleotide <-> Acetaldehyde + H+ + Nicotinamide adenine dinucleotide - reduced  (cytosol)
   Genes: YP_006968043.1 or YP_006969631.1 or YP_006969666.1

Genes: YP_006968137.1, YP_006969958.1, YP_006968362.1, YP_006968876.1, YP_006970720.1, YP_006970751.1, YP_006968043.1, YP_006969666.1, YP_006969631.1, YP_006969673.1, YP_006967953.1, YP_006966536.1, YP_006968909.1, YP_006968136.1, YP_006967722.1